Arginine and proline metabolism in Azoarcus olearius DQS4
Subsystem of EMBL GEMs Azoarcus olearius DQS4, a genome-scale metabolic model of Azoarcus olearius DQS4. It holds 30 reactions and 30 genes.
The model file names no subsystems; reactions are grouped by the subsystem or pathway that their identifiers have in BiGG, VMH, KEGG or MetaCyc, so a group may be only a fragment of its pathway.

reaction | equation | compartment | EC | gene rule | PMID
Adenosylmethionine decarboxylase | S-Adenosyl-L-methionine + H+ → S-Adenosylmethioninamine + CO2 | cytosol | 4.1.1.50 | - | -
Spermidine synthase | S-Adenosylmethioninamine + Putrescine → 5-Methylthioadenosine + H+ + Spermidine | cytosol | 2.5.1.16 | WP_065340466.1 or WP_065341571.1 | -
5  methylthioadenosine phosphorylase | 5-Methylthioadenosine + Phosphate → Adenine + 5-Methylthio-5-deoxy-D-ribose 1-phosphate | cytosol | 2.4.2.28 | WP_011765729.1 | -
5-methylthioribose-1-phosphate isomerase | 5-Methylthio-5-deoxy-D-ribose 1-phosphate ⇌ 5-Methylthio-5-deoxy-D-ribulose 1-phosphate | cytosol | 5.3.1.23 | WP_065341256.1 | -
5-Methylthio-5-deoxy-D-ribulose 1-phosphate dehydratase | 5-Methylthio-5-deoxy-D-ribulose 1-phosphate → H2O + 2,3-diketo-5-methylthio-1-phosphopentane | cytosol | 4.2.1.109 | - | -
2 3 diketo 5 methylthio 1 phosphopentane degradation reaction | 3 H2O + 2,3-diketo-5-methylthio-1-phosphopentane → Formate + 6 H+ + Phosphate + 2-keto-4-methylthiobutyrate | cytosol | - | - | -
2-keto-4-methylthiobutyrate transamination | L-Glutamate + 2-keto-4-methylthiobutyrate → 2-Oxoglutarate + L-Methionine | cytosol | 2.6.1.5, 2.6.1.57 | WP_011763954.1 or WP_065340199.1 | -
4-aminobutyrate transaminase | 4-Aminobutanoate + 2-Oxoglutarate → L-Glutamate + Succinic semialdehyde | cytosol | 2.6.1.19 | WP_011765919.1 | -
N-acetylglutamate synthase | Acetyl-CoA + L-Glutamate → N-Acetyl-L-glutamate + CoA + H+ | cytosol | 2.3.1.1 | WP_011766556.1 or WP_065339813.1 | -
Acetylglutamate kinase | N-Acetyl-L-glutamate + ATP → N-Acetyl-L-glutamyl 5-phosphate + ADP | cytosol | 2.7.2.8 | WP_011766967.1 | -
N-acetyl-g-glutamyl-phosphate reductase | N-Acetyl-L-glutamate 5-semialdehyde + NADP+ + Phosphate ⇌ N-Acetyl-L-glutamyl 5-phosphate + H+ + NADPH | cytosol | 1.2.1.38 | WP_065341542.1 | -
Acetylornithine transaminase | N2-Acetyl-L-ornithine + 2-Oxoglutarate ⇌ N-Acetyl-L-glutamate 5-semialdehyde + L-Glutamate | cytosol | 2.6.1.11 | WP_011765919.1 or WP_065339975.1 | -
Glutamate 5-kinase | ATP + L-Glutamate → ADP + L-Glutamate 5-phosphate | cytosol | 2.7.2.11 | WP_065341147.1 | -
Glutamate-5-semialdehyde dehydrogenase | L-Glutamate 5-phosphate + H+ + NADPH → L-Glutamate 5-semialdehyde + NADP+ + Phosphate | cytosol | 1.2.1.41 | WP_065341765.1 | -
L-glutamate 5-semialdehyde dehydratase (spontaneous) | L-Glutamate 5-semialdehyde → 1-Pyrroline-5-carboxylate + H+ + H2O | cytosol | - | none (spontaneous) | -
1-pyrroline-5-carboxylate dehydrogenase | 1-Pyrroline-5-carboxylate + 2 H2O + NAD+ → L-Glutamate + H+ + NADH | cytosol | 1.5.1.12 | WP_065339472.1 or WP_065341451.1 | -
Pyrroline-5-carboxylate reductase | 1-Pyrroline-5-carboxylate + 2 H+ + NADPH → NADP+ + L-Proline | cytosol | 1.5.1.2 | WP_065341294.1 | -
Proline dehydrogenase | FAD + L-Proline → 1-Pyrroline-5-carboxylate + FADH2 + H+ | cytosol | 1.5.99.8 | WP_065341451.1 | -
Succinate-semialdehyde dehydrogenase (NAD) | H2O + NAD+ + Succinic semialdehyde → 2 H+ + NADH + Succinate | cytosol | 1.2.1.24 | WP_065340400.1 | -
Succinate-semialdehyde dehydrogenase (NADP) | H2O + NADP+ + Succinic semialdehyde → 2 H+ + NADPH + Succinate | cytosol | 1.2.1.79 | WP_065340400.1 or WP_065340955.1 | -
Ornithine transaminase | 2-Oxoglutarate + Ornithine → L-Glutamate + L-Glutamate 5-semialdehyde | cytosol | 2.6.1.13 | WP_065339509.1 or WP_065339975.1 | -
Putrescine Transaminase | 2-Oxoglutarate + Putrescine → 4-Aminobutanal + L-Glutamate | cytosol | 2.6.1.82 | - | -
Aminobutyraldehyde dehydrogenase | 4-Aminobutanal + H2O + NAD+ → 4-Aminobutanoate + 2 H+ + NADH | cytosol | 1.2.1.3 | WP_065341050.1 | -
Aminopeptidase (pro-gly) | H2O + L-Prolinylglycine → Glycine + L-Proline | cytosol | - | WP_065340009.1 or WP_065340984.1 or WP_065341135.1 | -
Carbamoyl-phosphate synthase (glutamine-hydrolysing) | 2 ATP + L-Glutamine + H2O + Bicarbonate → 2 ADP + Carbamoyl phosphate + L-Glutamate + 2 H+ + Phosphate | cytosol | 6.3.5.5 | WP_011765115.1 or WP_065340079.1 or (WP_011765115.1 and WP_065340079.1) | -
Ornithine carbamoyltransferase | Carbamoyl phosphate + Ornithine ⇌ L-Citrulline + H+ + Phosphate | cytosol | 2.1.3.3 | WP_011765918.1 | -
Argininosuccinate synthase | L-Aspartate + ATP + L-Citrulline → AMP + N(omega)-(L-Arginino)succinate + H+ + Diphosphate | cytosol | 6.3.4.5 | WP_011765917.1 | -
Argininosuccinate lyase | N(omega)-(L-Arginino)succinate ⇌ L-Arginine + Fumarate | cytosol | 4.3.2.1 | WP_065339885.1 | -
Arginine decarboxylase | L-Arginine + H+ → Agmatine + CO2 | cytosol | 4.1.1.19 | WP_065341166.1 | -
Agmatinase | Agmatine + H2O → Putrescine + Urea | cytosol | 3.5.3.11 | - | -

Genes: WP_011765919.1, WP_065341050.1, WP_011766967.1, WP_011766556.1, WP_065339813.1, WP_065339975.1, WP_065341542.1, WP_065340009.1, WP_065340984.1, WP_065341135.1, WP_065341166.1, WP_065339885.1, WP_011765917.1, WP_011765115.1, WP_065340079.1, WP_065341765.1, WP_065341147.1, WP_011765729.1, WP_065341256.1, WP_011765918.1, WP_065339509.1, WP_065339472.1, WP_065341451.1, WP_065341294.1, WP_065340466.1, WP_065341571.1, WP_065340400.1, WP_065340955.1, WP_011763954.1, WP_065340199.1